# Pertussis - Acidovorax ebreus
KEGG pathway dia05133
Organism: Acidovorax ebreus (Prokaryotes > Bacteria > Betaproteobacteria > Diaphorobacter)
Derived from the reference map by orthology, which does not show that the pathway is active here.
Class: Human Diseases > Infectious disease: bacterial

Pertussis, also known as whooping cough, is an acute respiratory infectious disease caused by a bacteria called Bordetella Pertussis. The characteristic symptoms are paroxysmal cough, inspiratory wheezing and post-tussive vomiting. Following the inhalation of respiratory secretions from an infected individual, bacteria enter the upper respiratory tract and adhere to epithelial cells. Several adhesion factors have been implicated: the filamentous hemagglutinin (FHA), fimbriae, and pertactin (Prn). Pertussis toxin (Ptx) and adenylate cyclase toxin (ACT) have been identified so far as major protein toxins of B. pertussis. PTX is a hexameric AB5-type exotoxin. Catalytic A subunit catalyzes the ADP-ribosylation of the Gi subunits of the heterotrimeric G protein, then inhibits multiple downstream pathways. ACT is able to penetrate the cytoplasmic membrane of host cells and becomes activated through the cleavage and the binding of calmodulin (CaM). Activated ACT converts ATP to cyclic AMP and subverts cellular signaling pathways.

[Genes]
* Dtpsy_1835: type I secretion outer membrane protein, TolC family [K12340]
